Purine salvage in Oceanidesulfovibrio marinus CS1

Genome GCF_013085545.1 (Thermodesulfobacteriota); 4 of 5 orthologous groups present.

- XapA, Purine nucleoside phosphorylase (COG0005; EC 2.4.2.1): E8L03_RS03555 (WP_171266593.1, 248 aa), E8L03_RS05500 (WP_171266782.1, 284 aa)
  (1) a purine D-ribonucleoside + phosphate = a purine nucleobase + alpha-D-ribose 1-phosphate. (2) a purine 2'-deoxy-D-ribonucleoside + phosphate = a purine nucleobase + 2-deoxy-alpha-D-ribose 1-phosphate
- Apt, Adenine/guanine phosphoribosyltransferases (COG0503; EC 2.4.2.7): E8L03_RS03550 (WP_144234475.1, 170 aa), E8L03_RS18170 (WP_144305058.1, 219 aa)
  AMP + diphosphate = 5-phospho-alpha-D-ribose 1-diphosphate + adenine
- HptA, Hypoxanthine-guanine phosphoribosyltransferase (COG0634; EC 2.4.2.8): E8L03_RS04850 (WP_144234741.1, 176 aa)
  IMP + diphosphate = hypoxanthine + 5-phospho-alpha-D-ribose 1-diphosphate
- Hpt1, Hypoxanthine phosphoribosyltransferase (COG2236; EC  2.4.2.8;EC 2.4.2.22): E8L03_RS08405 (WP_144233673.1, 162 aa)
  IMP + diphosphate = hypoxanthine + 5-phospho-alpha-D-ribose 1-diphosphate; XMP + diphosphate = xanthine + 5-phospho-alpha-D-ribose 1-diphosphate
Not found in this genome: DeoD (COG0813)
